A KEGG organism pathway
Organism: Candidatus Sodalis pierantonii (Prokaryotes > Bacteria > Enterobacteria > Sodalis)
Genes are placed on KEGG's reference pathway by orthology. The organism may not use every step.

Reactions
  3-Chloro-2-methyldienelactone => 3-Chloro-2-methylmaleylacetate. 3-Chloro-2-methyldienelactone + H2O <=> 3-Chloro-2-methylmaleylacetate (R09220, EC 3.1.1.45). Catalysed by carboxymethylenebutenolidase: ysgA (SOPEG_3623).
  2-Chloro-5-methyl-cis-dienelactone => 2-Chloro-5-methylmaleylacetate. 2-Chloro-5-methyl-cis-dienelactone + H2O <=> 2-Chloro-5-methylmaleylacetate (R09222, EC 3.1.1.45). Catalysed by carboxymethylenebutenolidase: ysgA.

Name of this pathway: Toluene degradation - Candidatus Sodalis pierantonii
KEGG pathway pes00623
Class: Metabolism > Xenobiotics biodegradation and metabolism
